Phytohormone action > strigolactone > biosynthesis > oxidoreductase (LBO)
Oryza alta, MapMan bin assignment (PLAZA 5.0)

Identifier: 11.9.1.5
Parent bin: Phytohormone action > strigolactone > biosynthesis

Genes assigned to this bin (1):
- GWHGAZTO006818
